Heme synthesis in Serratia fonticola GS2
Subsystem of AGORA2 Serratia fonticola GS2, a genome-scale metabolic model of Serratia fonticola GS2, version 2.01. It holds 9 reactions and 8 genes.

1. Ferrochelatase, Cytosol (FCLTc)
   Fe2+ + Protoporphyrin → 2 proton + Protoheme  (cytosol)
   Genes: Serratia_fonticola_GS2__.RAST.CDS.2077
   MetaNetX MNXR70157

2. Heme O synthase (HEMEOS), EC 2.5.1.-
   Farnesyl diphosphate + Water + Protoheme → Heme O + Diphosphate  (cytosol)
   Genes: Serratia_fonticola_GS2__.RAST.CDS.2016
   MetaNetX MNXR83103

3. glutamate-1-semialdehyde aminotransferase (G1SAT), EC 5.4.3.8
   L-Glutamate 1-semialdehyde ⇌ 5-Amino-4-oxopentanoate  (cytosol)
   Genes: Serratia_fonticola_GS2__.RAST.CDS.1612
   MetaNetX MNXR2422

4. Porphobilinogen Synthase (PPBNGS), EC 4.2.1.24
   2 5-Amino-4-oxopentanoate → 2 Water + proton + Porphobilinogen  (cytosol)
   Genes: Serratia_fonticola_GS2__.RAST.CDS.247
   Rhea 24067; KEGG R00036; MetaNetX MNXR103095

5. Hydroxymethylbilane Synthase (HMBS), EC 2.5.1.61, 4.3.1.8
   Water + 4 Porphobilinogen → Hydroxymethylbilane + 4 Ammonium  (cytosol)
   Genes: Serratia_fonticola_GS2__.RAST.CDS.332
   Rhea 13188; KEGG R00084; MetaNetX MNXR100658

6. Uroporphyrinogen-Iii Synthase (UPP3S), EC 4.2.1.75
   Hydroxymethylbilane → Water + Uroporphyrinogen III  (cytosol)
   Genes: Serratia_fonticola_GS2__.RAST.CDS.333
   KEGG R03165; MetaNetX MNXR105139

7. Uroporphyrinogen Decarboxylase (Uroporphyrinogen Iii) (UPPDC1), EC 4.1.1.37
   4 proton + Uroporphyrinogen III → 4 Carbon dioxide + Coproporphyrinogen III  (cytosol)
   Genes: Serratia_fonticola_GS2__.RAST.CDS.211
   KEGG R03197; MetaNetX MNXR105140

8. Coproporphyrinogen Oxidase (O2 Required) (CPPPGO), EC 1.3.3.3
   Coproporphyrinogen III + 2 proton + O2 → 2 Carbon dioxide + 2 Water + Protoporphyrinogen IX  (cytosol)
   Genes: Serratia_fonticola_GS2__.RAST.CDS.4793
   Rhea 18260; KEGG R03220; MetaNetX MNXR96880

9. uroporphyrinogen decarboxylase (uroporphyrinogen I) (UPPDC2b), EC 4.1.1.37
   UroporphyrinogenI + 4 proton → 4 Carbon dioxide + Coproporphyrinogen I  (cytosol)
   Genes: Serratia_fonticola_GS2__.RAST.CDS.211
   MetaNetX MNXR5289